L-histidine biosynthesis in Mucilaginibacter gossypiicola

Class: Amino-acid biosynthesis. Proteins placed by automatic annotation (unreviewed entries).

Sub-pathway: L-histidine from 5-phospho-alpha-D-ribose 1-diphosphate
Step 1 of 9: ATP phosphoribosyltransferase (EC 2.4.2.17). Genes: hisG (SAMN05192574_103314, A0A1H8GYC0)
  1-(5-phospho-beta-D-ribosyl)-ATP + diphosphate = 5-phospho-alpha-D-ribose 1-diphosphate + ATP [RHEA:18473]
Step 3 of 9: phosphoribosyl-AMP cyclohydrolase (EC 3.5.4.19); phosphoribosyl-ATP diphosphatase (EC 3.6.1.31). Genes: hisI (SAMN05192574_103321, A0A1H8GZ65)
  1-(5-phospho-beta-D-ribosyl)-5'-AMP + H2O = 1-(5-phospho-beta-D-ribosyl)-5-[(5-phospho-beta-D-ribosylamino)methylideneamino]imidazole-4-carboxamide [RHEA:20049]
  1-(5-phospho-beta-D-ribosyl)-ATP + H2O = 1-(5-phospho-beta-D-ribosyl)-5'-AMP + diphosphate + H(+) [RHEA:22828]
Step 4 of 9: 1-(5-phosphoribosyl)-5-[(5-phosphoribosylamino)methylideneamino]imidazole-4-carboxamide isomerase (EC 5.3.1.16). Genes: hisA (SAMN05192574_103319, A0A1H8GYV4)
  1-(5-phospho-beta-D-ribosyl)-5-[(5-phospho-beta-D-ribosylamino)methylideneamino]imidazole-4-carboxamide = 5-[(5-phospho-1-deoxy-D-ribulos-1-ylimino)methylamino]-1-(5-phospho-beta-D-ribosyl)imidazole-4-carboxamide [RHEA:15469]
Step 5 of 9: imidazole glycerol-phosphate synthase (EC 4.3.2.10). Genes: hisF (SAMN05192574_103320, A0A1H8GZ21)
  5-[(5-phospho-1-deoxy-D-ribulos-1-ylimino)methylamino]-1-(5-phospho-beta-D-ribosyl)imidazole-4-carboxamide + L-glutamine = D-erythro-1-(imidazol-4-yl)glycerol 3-phosphate + 5-amino-1-(5-phospho-beta-D-ribosyl)imidazole-4-carboxamide + L-glutamate + H(+) [RHEA:24793]
Step 5 of 9: imidazole glycerol-phosphate synthase (EC 4.3.2.10); glutaminase (EC 3.5.1.2). Genes: hisH (SAMN05192574_103318, A0A1H8GYI2)
  5-[(5-phospho-1-deoxy-D-ribulos-1-ylimino)methylamino]-1-(5-phospho-beta-D-ribosyl)imidazole-4-carboxamide + L-glutamine = D-erythro-1-(imidazol-4-yl)glycerol 3-phosphate + 5-amino-1-(5-phospho-beta-D-ribosyl)imidazole-4-carboxamide + L-glutamate + H(+) [RHEA:24793]
  L-glutamine + H2O = L-glutamate + NH4(+) [RHEA:15889]
Step 6 of 9: imidazoleglycerol-phosphate dehydratase (EC 4.2.1.19); histidinol-phosphatase (EC 3.1.3.15). Genes: hisB (SAMN05192574_103317, A0A1H8GYV6)
  D-erythro-1-(imidazol-4-yl)glycerol 3-phosphate = 3-(imidazol-4-yl)-2-oxopropyl phosphate + H2O [RHEA:11040]
  L-histidinol phosphate + H2O = L-histidinol + phosphate [RHEA:14465]
Step 7 of 9: histidinol-phosphate transaminase (EC 2.6.1.9). Genes: hisC (SAMN05192574_103316, A0A1H8GYJ0)
  L-histidinol phosphate + 2-oxoglutarate = 3-(imidazol-4-yl)-2-oxopropyl phosphate + L-glutamate [RHEA:23744]
Step 9 of 9: histidinol dehydrogenase (EC 1.1.1.23). Genes: hisD (SAMN05192574_103315, A0A1H8H026)
  L-histidinol + 2 NAD(+) + H2O = L-histidine + 2 NADH + 3 H(+) [RHEA:20641]
